Organism: Parafrankia soli. Proteins placed by automatic annotation (unreviewed entries).

Sub-pathway: isopentenyl diphosphate from 1-deoxy-D-xylulose 5-phosphate
Step 1 of 6: 1-deoxy-D-xylulose-5-phosphate reductoisomerase (EC 1.1.1.267). Genes: dxr (BBK14_12345, A0A1S1R5D5)
  2-C-methyl-D-erythritol 4-phosphate + NADP(+) = 1-deoxy-D-xylulose 5-phosphate + NADPH + H(+) [RHEA:13717]
Step 2 of 6: 2-C-methyl-D-erythritol 4-phosphate cytidylyltransferase (EC 2.7.7.60). Genes: ispD (BBK14_24000, A0A1S1PS68)
  2-C-methyl-D-erythritol 4-phosphate + CTP + H(+) = 4-CDP-2-C-methyl-D-erythritol + diphosphate [RHEA:13429]
Step 3 of 6: 4-(cytidine 5'-diphospho)-2-C-methyl-D-erythritol kinase (EC 2.7.1.148). Genes: ispE (BBK14_00305, A0A1S1RPP4)
  4-CDP-2-C-methyl-D-erythritol + ATP = 4-CDP-2-C-methyl-D-erythritol 2-phosphate + ADP + H(+) [RHEA:18437]
Step 4 of 6: 2-C-methyl-D-erythritol 2,4-cyclodiphosphate synthase (EC 4.6.1.12). Genes: ispF (BBK14_24005, A0A1S1PQZ6)
  4-CDP-2-C-methyl-D-erythritol 2-phosphate = 2-C-methyl-D-erythritol 2,4-cyclic diphosphate + CMP [RHEA:23864]
Step 5 of 6: (E)-4-hydroxy-3-methylbut-2-enyl-diphosphate synthase (flavodoxin) (EC 1.17.7.3). Genes: ispG (BBK14_12335, A0A1S1R6S0)
  (2E)-4-hydroxy-3-methylbut-2-enyl diphosphate + oxidized [flavodoxin] + H2O + 2 H(+) = 2-C-methyl-D-erythritol 2,4-cyclic diphosphate + reduced [flavodoxin] [RHEA:43604]
Step 6 of 6: 4-hydroxy-3-methylbut-2-enyl diphosphate reductase (EC 1.17.7.4). Genes: ispH (BBK14_11910, A0A1S1R1X8)
  isopentenyl diphosphate + 2 oxidized [2Fe-2S]-[ferredoxin] + H2O = (2E)-4-hydroxy-3-methylbut-2-enyl diphosphate + 2 reduced [2Fe-2S]-[ferredoxin] + 2 H(+) [RHEA:24488]
  dimethylallyl diphosphate + 2 oxidized [2Fe-2S]-[ferredoxin] + H2O = (2E)-4-hydroxy-3-methylbut-2-enyl diphosphate + 2 reduced [2Fe-2S]-[ferredoxin] + 2 H(+) [RHEA:24825]
Step 6 of 6: 4-hydroxy-3-methylbut-2-enyl diphosphate reductase (EC 1.17.7.4). Genes: ispH (BBK14_00680, A0A1S1RJA6)
  dimethylallyl diphosphate + 2 oxidized [2Fe-2S]-[ferredoxin] + H2O = (2E)-4-hydroxy-3-methylbut-2-enyl diphosphate + 2 reduced [2Fe-2S]-[ferredoxin] + 2 H(+) [RHEA:24825]
  isopentenyl diphosphate + 2 oxidized [2Fe-2S]-[ferredoxin] + H2O = (2E)-4-hydroxy-3-methylbut-2-enyl diphosphate + 2 reduced [2Fe-2S]-[ferredoxin] + 2 H(+) [RHEA:24488]

Pathway: isopentenyl diphosphate biosynthesis via DXP pathway (isoprenoid biosynthesis) in Parafrankia soli.
